MapMan bin: Protein biosynthesis > mRNA quality control > NMD Nonsense-Mediated Decay > eRF1-eRF3 aberrant mRNA detection complex > component eRF1
Species: Selaginella moellendorffii
Database: MapMan bin assignment (PLAZA 5.0)
Identifier: 17.3.2.1.1
Parent bin: Protein biosynthesis > mRNA quality control > NMD Nonsense-Mediated Decay > eRF1-eRF3 aberrant mRNA detection complex

Genes assigned to this bin (1):
- SMO145G0118
